MapMan bin: RNA processing > organelle machinery > RNA modification > C-to-U RNA editing > PPR-type RNA editing factor activities > RNA editing factor (CRR2)
Species: Durio zibethinus
Database: MapMan bin assignment (PLAZA 5.0)
Identifier: 16.11.3.3.4.62
Parent bin: RNA processing > organelle machinery > RNA modification > C-to-U RNA editing > PPR-type RNA editing factor activities

Genes assigned to this bin (2):
- Duzib168G1057
- Duzib150G1099
